Lipid metabolism > glycerolipid biosynthesis > phosphatidylethanolamine > CDP-ethanolamine pathway > serine decarboxylase
Eragrostis curvula, MapMan bin assignment (PLAZA 5.0)

Identifier: 5.2.4.1.1
Parent bin: Lipid metabolism > glycerolipid biosynthesis > phosphatidylethanolamine > CDP-ethanolamine pathway

Genes assigned to this bin (4):
EJB05_18873, EJB05_18946, EJB05_21393, EJB05_24740
